L-serine biosynthesis in Kluyveromyces dobzhanskii CBS 2104

Class: Amino-acid biosynthesis. Proteins placed by automatic annotation (unreviewed entries).

Sub-pathway: L-serine from 3-phospho-D-glycerate
Step 1 of 3: phosphoglycerate dehydrogenase (EC 1.1.1.95); 2-oxoglutarate reductase (EC 1.1.1.399). Genes: KLDO_g1441 (A0A0A8L4T4)
  (2R)-3-phosphoglycerate + NAD(+) = 3-phosphooxypyruvate + NADH + H(+) [RHEA:12641]
  (R)-2-hydroxyglutarate + NAD(+) = 2-oxoglutarate + NADH + H(+) [RHEA:49612]
Step 2 of 3: phosphoserine transaminase (EC 2.6.1.52). Genes: KLDO_g1179 (A0A0A8L3U8)
  O-phospho-L-serine + 2-oxoglutarate = 3-phosphooxypyruvate + L-glutamate [RHEA:14329]
  4-(phosphooxy)-L-threonine + 2-oxoglutarate = (R)-3-hydroxy-2-oxo-4-phosphooxybutanoate + L-glutamate [RHEA:16573]

Not placed at a step:
Other members. Genes: KLDO_g3064 (A0A0A8L9N1)
